Organism: Dianthus caryophyllus
Source: PlantRegMap
Method: promoter scan with the factor's binding motif, no further support

Genes with the motif in their promoter (723):
Dca11200, Dca10594, Dca35616, Dca33025, Dca58389, Dca60734, Dca40765, Dca28523, Dca45949, Dca13341, Dca536, Dca42485, Dca3886, Dca41221, Dca7083, Dca26530, Dca18234, Dca16381, Dca39509, Dca34589, Dca38257, Dca15357, Dca2379, Dca30861, Dca13474,
Dca50104, Dca44776, Dca7582, Dca44438, Dca45202, Dca23225, Dca34392, Dca41013, Dca49573, Dca58165, Dca25813, Dca35386, Dca58163, Dca27719, Dca40332, Dca49915, Dca30471, Dca25305, Dca1438, Dca54236, Dca38358, Dca38290, Dca33185, Dca59497, Dca58311,
Dca9506, Dca41904, Dca36480, Dca25727, Dca46762, Dca11511, Dca48751, Dca24275, Dca12006, Dca58992, Dca55953, Dca5344, Dca43144, Dca47667, Dca3092, Dca10903, Dca38269, Dca8486, Dca52120, Dca41984, Dca58763, Dca8862, Dca43868, Dca26699, Dca8884,
Dca57537, Dca19543, Dca59109, Dca32007, Dca44621, Dca50826, Dca16011, Dca8532, Dca41829, Dca7899, Dca15422, Dca31584, Dca58329, Dca1061, Dca24818, Dca53467, Dca58676, Dca46879, Dca22802, Dca61492, Dca5231, Dca34842, Dca12034, Dca27688, Dca33902,
Dca11251, Dca61212, Dca27343, Dca24550, Dca21463, Dca22209, Dca45742, Dca12432, Dca47697, Dca33177, Dca57412, Dca10494, Dca52040, Dca54714, Dca61154, Dca45486, Dca45760, Dca29683, Dca119, Dca16713, Dca9173, Dca14711, Dca48439, Dca25074, Dca15070,
Dca36024, Dca44863, Dca55747, Dca57023, Dca59374, Dca46836, Dca50878, Dca24157, Dca59001, Dca6604, Dca59441, Dca22358, Dca51271, Dca36314, Dca17002, Dca20307, Dca6757, Dca61766, Dca511, Dca6716, Dca6012, Dca27308, Dca7184, Dca7140, Dca8383,
Dca1169, Dca40464, Dca56859, Dca22313, Dca40729, Dca1970, Dca19739, Dca43145, Dca36218, Dca33470, Dca61681, Dca19253, Dca42939, Dca25565, Dca6127, Dca18343, Dca8595, Dca17249, Dca33773, Dca9578, Dca13740, Dca58580, Dca44551, Dca52808, Dca43380,
Dca4474, Dca8039, Dca24336, Dca41916, Dca34955, Dca24933, Dca15926, Dca41801, Dca59926, Dca28868, Dca4454, Dca7096, Dca2646, Dca15634, Dca57255, Dca14693, Dca7416, Dca36320, Dca274, Dca20585, Dca51720, Dca15694, Dca35719, Dca35038, Dca14475,
Dca48834, Dca23260, Dca56087, Dca6500, Dca44735, Dca13490, Dca124, Dca16268, Dca17460, Dca2649, Dca1833, Dca40121, Dca9159, Dca42043, Dca28068, Dca17629, Dca58035, Dca53407, Dca36092, Dca36520, Dca8384, Dca9129, Dca47279, Dca48296, Dca31079,
Dca20231, Dca10697, Dca36117, Dca53956, Dca7627, Dca44098, Dca8947, Dca55143, Dca23310, Dca34002, Dca23350, Dca18177, Dca54373, Dca7030, Dca38468, Dca61062, Dca11438, Dca15062, Dca44061, Dca47057, Dca39337, Dca39345, Dca12832, Dca4502, Dca61946,
Dca23137, Dca49315, Dca41478, Dca3435, Dca51759, Dca37983, Dca61678, Dca42263, Dca56285, Dca9733, Dca46780, Dca21745, Dca60605, Dca43574, Dca24873, Dca3965, Dca8676, Dca34600, Dca12130, Dca55397, Dca52353, Dca20448, Dca32392, Dca36953, Dca29218,
Dca5008, Dca21308, Dca60257, Dca3367, Dca36778, Dca53366, Dca50109, Dca51470, Dca3702, Dca54593, Dca37186, Dca58587, Dca22062, Dca43872, Dca45924, Dca51413, Dca62373, Dca22752, Dca33982, Dca62508, Dca2485, Dca55354, Dca1154, Dca18922, Dca42170,
Dca13838, Dca47280, Dca62287, Dca46142, Dca38820, Dca41797, Dca38213, Dca40335, Dca55401, Dca50941, Dca2691, Dca58044, Dca19443, Dca26520, Dca44092, Dca61314, Dca15150, Dca22954, Dca36572, Dca30139, Dca28992, Dca4439, Dca24459, Dca8547, Dca55134,
Dca26322, Dca36798, Dca53442, Dca52736, Dca25618, Dca57273, Dca3822, Dca10230, Dca57644, Dca17915, Dca6256, Dca22263, Dca2919, Dca33261, Dca54761, Dca29004, Dca7866, Dca30087, Dca31288, Dca25082, Dca16291, Dca25441, Dca59367, Dca5615, Dca14108,
Dca40065, Dca51053, Dca44997, Dca39420, Dca17817, Dca36764, Dca2393, Dca24258, Dca44507, Dca61397, Dca3551, Dca724, Dca39167, Dca43672, Dca20569, Dca3097, Dca48775, Dca2409, Dca8980, Dca8317, Dca50224, Dca60259, Dca40139, Dca20156, Dca21193,
Dca23584, Dca36294, Dca10886, Dca22220, Dca24804, Dca61915, Dca24715, Dca52763, Dca46660, Dca31880, Dca34798, Dca60555, Dca6456, Dca24209, Dca46368, Dca6617, Dca39738, Dca51347, Dca9790, Dca38704, Dca13058, Dca6414, Dca58594, Dca11566, Dca23632,
Dca6785, Dca4886, Dca35021, Dca19359, Dca62214, Dca2198, Dca6242, Dca54006, Dca682, Dca35394, Dca19141, Dca35480, Dca40367, Dca26802, Dca60420, Dca31814, Dca39480, Dca45929, Dca57075, Dca49515, Dca49272, Dca44660, Dca34030, Dca16267, Dca14097,
Dca33695, Dca17521, Dca24887, Dca61071, Dca53971, Dca58912, Dca21397, Dca60002, Dca52354, Dca32101, Dca59897, Dca44157, Dca33558, Dca47662, Dca25190, Dca15865, Dca43552, Dca33696, Dca40647, Dca39733, Dca15953, Dca62193, Dca33613, Dca19718, Dca33205,
Dca31481, Dca47152, Dca10692, Dca29684, Dca33459, Dca33010, Dca45135, Dca49377, Dca32720, Dca49073, Dca60996, Dca62217, Dca26845, Dca857, Dca36059, Dca31236, Dca21691, Dca49970, Dca38913, Dca17458, Dca29492, Dca44620, Dca15435, Dca59257, Dca40830,
Dca28869, Dca30164, Dca26518, Dca21771, Dca60428, Dca48095, Dca47397, Dca27640, Dca4211, Dca23167, Dca25466, Dca57777, Dca5947, Dca28098, Dca48355, Dca48414, Dca9895, Dca50521, Dca32674, Dca18012, Dca34782, Dca13732, Dca6013, Dca32813, Dca52626,
Dca25772, Dca15547, Dca52742, Dca25430, Dca5452, Dca35730, Dca11827, Dca19018, Dca23108, Dca54612, Dca20686, Dca24337, Dca54679, Dca17722, Dca46731, Dca3198, Dca31900, Dca18328, Dca52605, Dca37878, Dca53569, Dca16766, Dca29962, Dca28504, Dca206,
Dca42944, Dca24932, Dca15855, Dca1542, Dca47410, Dca40576, Dca55398, Dca26596, Dca54210, Dca20977, Dca25386, Dca51850, Dca24343, Dca28657, Dca51713, Dca6243, Dca7822, Dca29243, Dca32580, Dca58968, Dca28515, Dca26073, Dca41903, Dca2974, Dca59751,
Dca41068, Dca4831, Dca42357, Dca39421, Dca21186, Dca49121, Dca43659, Dca26516, Dca49017, Dca40806, Dca58362, Dca28872, Dca49578, Dca29029, Dca29042, Dca57890, Dca46797, Dca33709, Dca59077, Dca21037, Dca46707, Dca9559, Dca54025, Dca43499, Dca3391,
Dca16604, Dca61236, Dca3733, Dca7540, Dca48236, Dca18926, Dca38307, Dca27390, Dca57052, Dca38325, Dca51457, Dca62130, Dca55361, Dca43440, Dca42831, Dca17961, Dca44831, Dca5727, Dca53876, Dca39070, Dca4844, Dca31264, Dca33183, Dca6179, Dca40226,
Dca35255, Dca44899, Dca54928, Dca3628, Dca4693, Dca18995, Dca14564, Dca61330, Dca32903, Dca6614, Dca30183, Dca35182, Dca12808, Dca10157, Dca6420, Dca20268, Dca16349, Dca25715, Dca26211, Dca59199, Dca53088, Dca35570, Dca8347, Dca30213, Dca35692,
Dca33421, Dca32201, Dca19518, Dca24792, Dca50548, Dca17401, Dca33508, Dca52122, Dca29469, Dca31407, Dca37535, Dca13533, Dca12516, Dca32437, Dca36330, Dca12187, Dca30361, Dca37191, Dca10824, Dca59454, Dca56666, Dca47398, Dca62362, Dca18606, Dca52512,
Dca3128, Dca126, Dca42406, Dca15911, Dca21608, Dca13146, Dca49243, Dca21749, Dca33573, Dca35899, Dca25177, Dca7681, Dca14357, Dca37998, Dca2880, Dca1076, Dca40853, Dca8812, Dca49433, Dca1892, Dca44700, Dca17896, Dca35698, Dca22069, Dca27917,
Dca27763, Dca16348, Dca6875, Dca23933, Dca48507, Dca35502, Dca24850, Dca24767, Dca39042, Dca37577, Dca44954, Dca52388, Dca61886, Dca31490, Dca28945, Dca61303, Dca36280, Dca38384, Dca48133, Dca47701, Dca42124, Dca34082, Dca29406, Dca6784, Dca59330,
Dca30307, Dca17287, Dca49826, Dca28223, Dca24406, Dca33469, Dca55406, Dca18198, Dca35059, Dca1600, Dca8264, Dca48080, Dca51869, Dca30016, Dca20623, Dca37430, Dca42290, Dca30984, Dca20475, Dca29461, Dca10147, Dca43769, Dca61906

Regulon: Dca54893 targets
